Tetrahydrofolate biosynthesis in Rhodamnia argentea

Class: Cofactor biosynthesis. Proteins placed by automatic annotation (unreviewed entries).

Sub-pathway: 2-amino-4-hydroxy-6-hydroxymethyl-7,8-dihydropteridine diphosphate from 7,8-dihydroneopterin triphosphate
Step 3 of 4: dihydroneopterin aldolase (EC 4.1.2.25). Genes: LOC115727216 (A0A8B8MT41)
  7,8-dihydroneopterin = 6-hydroxymethyl-7,8-dihydropterin + glycolaldehyde [RHEA:10540]

Sub-pathway: 7,8-dihydrofolate from 2-amino-4-hydroxy-6-hydroxymethyl-7,8-dihydropteridine diphosphate and 4-aminobenzoate
Step 1 of 2: dihydropteroate synthase (EC 2.5.1.15); 2-amino-4-hydroxy-6-hydroxymethyldihydropteridine diphosphokinase (EC 2.7.6.3). Genes: LOC115737332 (A0A8B8NRW5)
  (7,8-dihydropterin-6-yl)methyl diphosphate + 4-aminobenzoate = 7,8-dihydropteroate + diphosphate [RHEA:19949]
  6-hydroxymethyl-7,8-dihydropterin + ATP = (7,8-dihydropterin-6-yl)methyl diphosphate + AMP + H(+) [RHEA:11412]

Sub-pathway: 5,6,7,8-tetrahydrofolate from 7,8-dihydrofolate
Step 1 of 1: dihydrofolate reductase (EC 1.5.1.3); thymidylate synthase (EC 2.1.1.45). Genes: LOC115737167 (A0A8B8NT19)
  (6S)-5,6,7,8-tetrahydrofolate + NADP(+) = 7,8-dihydrofolate + NADPH + H(+) [RHEA:15009]
  dUMP + (6R)-5,10-methylene-5,6,7,8-tetrahydrofolate = 7,8-dihydrofolate + dTMP [RHEA:12104]

Not placed at a step:
Other members. Genes: LOC115738554 (A0A8B8NWX6)
